# One carbon pool by folate - Helicobacter winghamensis
KEGG pathway hwi00670
Organism: Helicobacter winghamensis (Prokaryotes > Bacteria > Campylobacterota > Helicobacter)
Derived from the reference map by orthology, which does not show that the pathway is active here.
Class: Metabolism > Metabolism of cofactors and vitamins

C1-unit interconversion, prokaryotes (module M00140, partly present)
1) Tetrahydrofolate <=> 5,10-Methylenetetrahydrofolate. 5,10-Methylenetetrahydrofolate + Glycine + H2O <=> Tetrahydrofolate + L-Serine (R00945, EC 2.1.2.1). Catalysed by glycine hydroxymethyltransferase: A0Z60_04615.
2) 5,10-Methylenetetrahydrofolate <=> 5,10-Methenyltetrahydrofolate. 5,10-Methylenetetrahydrofolate + NADP+ <=> 5,10-Methenyltetrahydrofolate + NADPH (R01220, EC 1.5.1.5). Catalysed by methylenetetrahydrofolate dehydrogenase (NADP+) / methenyltetrahydrofolate cyclohydrolase: folD (A0Z60_03985).
3) 5,10-Methenyltetrahydrofolate <=> 10-Formyltetrahydrofolate. 5,10-Methenyltetrahydrofolate + H2O <=> 10-Formyltetrahydrofolate + H+ (R01655, EC 3.5.4.9). Catalysed by methylenetetrahydrofolate dehydrogenase (NADP+) / methenyltetrahydrofolate cyclohydrolase: folD.
4) 10-Formyltetrahydrofolate <=> Tetrahydrofolate. Reaction R00943. No gene is listed for this step.

Further reactions
  L-Methionine => S-Adenosyl-L-methionine. Orthophosphate + Diphosphate + S-Adenosyl-L-methionine <=> ATP + L-Methionine + H2O (R00177, EC 2.5.1.6). Catalysed by S-adenosylmethionine synthetase: A0Z60_08295.
  5-Methyltetrahydrofolate <=> Tetrahydrofolate. 5-Methyltetrahydrofolate + L-Homocysteine <=> Tetrahydrofolate + L-Methionine (R00946, EC 2.1.1.13). Catalysed by 5-methyltetrahydrofolate--homocysteine methyltransferase: A0Z60_02600.
  5,10-Methylenetetrahydrofolate <=> Tetrahydrofolate. 5,10-Methylenetetrahydrofolate + dUMP + NADPH + H+ <=> Tetrahydrofolate + dTMP + NADP+ (R06613, EC 2.1.1.148). Catalysed by thymidylate synthase (FAD): A0Z60_00990.
  Folinic acid => 5,10-Methenyltetrahydrofolate. ATP + Folinic acid + H+ <=> ADP + Orthophosphate + 5,10-Methenyltetrahydrofolate (R02301, EC 6.3.3.2). Catalysed by 5-formyltetrahydrofolate cyclo-ligase: A0Z60_00065.
  5,10-Methenyltetrahydrofolate => Tetrahydrofolate. 5'-Phosphoribosylglycinamide + 5,10-Methenyltetrahydrofolate + H2O <=> 5'-Phosphoribosyl-N-formylglycinamide + Tetrahydrofolate (R04326, EC 2.1.2.2). Catalysed by phosphoribosylglycinamide formyltransferase 1: A0Z60_00135.
  10-Formyltetrahydrofolate => Tetrahydrofolate. 10-Formyltetrahydrofolate + H2O <=> Formate + Tetrahydrofolate (R00944, EC 3.5.1.10). Catalysed by formyltetrahydrofolate deformylase: purU (A0Z60_03910).
  10-Formyltetrahydrofolate <=> Tetrahydrofolate. 10-Formyltetrahydrofolate + 5'-Phosphoribosylglycinamide <=> Tetrahydrofolate + 5'-Phosphoribosyl-N-formylglycinamide (R04325, EC 2.1.2.2). Catalysed by phosphoribosylglycinamide formyltransferase 1: A0Z60_00135.
  10-Formyltetrahydrofolate <=> Tetrahydrofolate. 10-Formyltetrahydrofolate + 1-(5'-Phosphoribosyl)-5-amino-4-imidazolecarboxamide <=> Tetrahydrofolate + 1-(5'-Phosphoribosyl)-5-formamido-4-imidazolecarboxamide (R04560, EC 2.1.2.3). Catalysed by phosphoribosylaminoimidazolecarboxamide formyltransferase / IMP cyclohydrolase: purH (A0Z60_04410).
